Folate biosynthesis in unclassified Gemmiger (metagenomic species pangenome msp_0456)
Subsystem of Gut microbiome atlas model msp_0456, a genome-scale metabolic model of unclassified Gemmiger (metagenomic species pangenome msp_0456). It holds 6 reactions.
The model file names no subsystems; reactions are grouped by the subsystem or pathway that their identifiers have in BiGG, VMH, KEGG or MetaCyc, so a group may be only a fragment of its pathway.

reaction | equation | compartment | EC | gene rule | PMID
rxn00689: Tetrahydrofolate:L-glutamate gamma-ligase (ADP-forming) | ATP + L-Glutamate + Tetrahydrofolate => ADP + Phosphate + H+ + THF-L-glutamate | cytosol | 6.3.2.17 | - | -
rxn02201: 2-Amino-4-hydroxy-6-hydroxymethyl-7,8-dihydropteridine- | ABEE + 2-Amino-4-hydroxy-6-hydroxymethyl-7-8-dihydropteridinediphosphate => PPi + Dihydropteroate | cytosol | 2.5.1.15 | - | -
rxn01603: 7,8-dihydropteroate:L-glutamate ligase (ADP-forming) | ATP + L-Glutamate + Dihydropteroate => ADP + Phosphate + H+ + Dihydrofolate | cytosol | 6.3.2.12, 6.3.2.17 | - | -
rxn03167: 2-Amino-4-hydroxy-6-(erythro-1,2,3-trihydroxypropyl) | 3 H2O + 7,8-Dihydroneopterin 3'-triphosphate => 3 Phosphate + 3 H+ + Dihydroneopterin | cytosol | 3.1.3.1 | - | -
rxn02504: 2-Amino-4-hydroxy-6-(D-erythro-1,2,3-trihydroxypropyl)-7,8- | Dihydroneopterin <=> Glycolaldehyde + 6-hydroxymethyl dihydropterin | cytosol | 4.1.2.25 | - | -
rxn02200: 2-Amino-4-hydroxy-6-hydroxymethyl-7,8-dihydropteridine:4- | ABEE + 6-hydroxymethyl dihydropterin => H2O + Dihydropteroate | cytosol | 2.5.1.15 | - | -